L-kynurenine degradation in Cupriavidus gilardii J11

Class: Amino-acid degradation. Proteins placed by automatic annotation (unreviewed entries).

Sub-pathway: L-alanine and anthranilate from L-kynurenine
Step 1 of 1: kynureninase (EC 3.7.1.3). Genes: kynU (L602_002100000090, A0A562BMR3)
  L-kynurenine + H2O = anthranilate + L-alanine + H(+) [RHEA:16813]
  3-hydroxy-L-kynurenine + H2O = 3-hydroxyanthranilate + L-alanine + H(+) [RHEA:25143]
